Lipopolysaccharide biosynthesis - Oceanimonas pelagia
KEGG pathway ope00540
Organism: Oceanimonas pelagia (Prokaryotes > Bacteria > other Gammaproteobacteria > Oceanimonas)
Projected from a reference pathway through KEGG orthologs, so not all of it need apply to this organism.
Class: Metabolism > Glycan biosynthesis and metabolism

KDO2-lipid A biosynthesis, Raetz pathway, LpxL-LpxM type (module M00060, complete in this genome)
1. UDP-N-acetyl-alpha-D-glucosamine => UDP-3-O-(3-hydroxytetradecanoyl)-N-acetylglucosamine. (3R)-3-Hydroxytetradecanoyl-[acyl-carrier protein] + UDP-N-acetyl-alpha-D-glucosamine <=> Acyl-carrier protein + UDP-3-O-(3-hydroxytetradecanoyl)-N-acetylglucosamine (R04567, EC 2.3.1.129). Catalysed by UDP-N-acetylglucosamine acyltransferase: lpxA (PU634_10130).
2. UDP-3-O-(3-hydroxytetradecanoyl)-N-acetylglucosamine => UDP-3-O-(3-hydroxytetradecanoyl)-D-glucosamine. UDP-3-O-(3-hydroxytetradecanoyl)-N-acetylglucosamine + H2O <=> UDP-3-O-(3-hydroxytetradecanoyl)-D-glucosamine + Acetate (R04587, EC 3.5.1.108). Catalysed by UDP-3-O-[3-hydroxymyristoyl] N-acetylglucosamine deacetylase: lpxC (PU634_13605).
3. UDP-3-O-(3-hydroxytetradecanoyl)-D-glucosamine => UDP-2,3-bis(3-hydroxytetradecanoyl)glucosamine. UDP-3-O-(3-hydroxytetradecanoyl)-D-glucosamine + (3R)-3-Hydroxytetradecanoyl-[acyl-carrier protein] <=> UDP-2,3-bis(3-hydroxytetradecanoyl)glucosamine + Acyl-carrier protein (R04550, EC 2.3.1.191). Catalysed by UDP-3-O-[3-hydroxymyristoyl] glucosamine N-acyltransferase: lpxD (PU634_10140).
4. UDP-2,3-bis(3-hydroxytetradecanoyl)glucosamine => Lipid X. UDP-2,3-bis(3-hydroxytetradecanoyl)glucosamine + H2O <=> UMP + Lipid X (R04549, EC 3.6.1.54). Catalysed by UDP-2,3-diacylglucosamine hydrolase: lpxH (PU634_04280).
5. UDP-2,3-bis(3-hydroxytetradecanoyl)glucosamine + Lipid X => Lipid A disaccharide. UDP-2,3-bis(3-hydroxytetradecanoyl)glucosamine + Lipid X <=> UDP + Lipid A disaccharide (R04606, EC 2.4.1.182). Catalysed by lipid-A-disaccharide synthase: lpxB (PU634_10125).
6. Lipid A disaccharide => 2,3,2'3'-Tetrakis(3-hydroxytetradecanoyl)-D-glucosaminyl-1,6-beta-D-glucosamine 1,4'-bisphosphate. ATP + Lipid A disaccharide <=> ADP + 2,3,2'3'-Tetrakis(3-hydroxytetradecanoyl)-D-glucosaminyl-1,6-beta-D-glucosamine 1,4'-bisphosphate (R04657, EC 2.7.1.130). Catalysed by tetraacyldisaccharide 4'-kinase: lpxK (PU634_08390).
7. 2,3,2'3'-Tetrakis(3-hydroxytetradecanoyl)-D-glucosaminyl-1,6-beta-D-glucosamine 1,4'-bisphosphate => 3-Deoxy-D-manno-octulosonyl-lipid IV(A). 2,3,2'3'-Tetrakis(3-hydroxytetradecanoyl)-D-glucosaminyl-1,6-beta-D-glucosamine 1,4'-bisphosphate + CMP-3-deoxy-D-manno-octulosonate <=> 3-Deoxy-D-manno-octulosonyl-lipid IV(A) + CMP (R04658, EC 2.4.99.12). Catalysed by 3-deoxy-D-manno-octulosonic-acid transferase: waaA (PU634_14845).
8. 3-Deoxy-D-manno-octulosonyl-lipid IV(A) => KDO2-lipid IVA. 3-Deoxy-D-manno-octulosonyl-lipid IV(A) + CMP-3-deoxy-D-manno-octulosonate <=> KDO2-lipid IVA + CMP (R05074, EC 2.4.99.13). Catalysed by 3-deoxy-D-manno-octulosonic-acid transferase: waaA.
9. KDO2-lipid IVA => Lauroyl-KDO2-lipid IV(A). Dodecanoyl-[acyl-carrier protein] + KDO2-lipid IVA <=> Lauroyl-KDO2-lipid IV(A) + Acyl-carrier protein (R05146, EC 2.3.1.241). Catalysed by Kdo2-lipid IVA lauroyltransferase/acyltransferase: lpxL (PU634_01295).
10. Lauroyl-KDO2-lipid IV(A) => KDO2-lipid A. Tetradecanoyl-[acp] + Lauroyl-KDO2-lipid IV(A) <=> KDO2-lipid A + Acyl-carrier protein (R05075, EC 2.3.1.243). Catalysed by lauroyl-Kdo2-lipid IVA myristoyltransferase: lpxM (PU634_08125).

Further reactions
  1-Dephospho-KDO2-lipid A => 1-PEtN-KDO2-lipid A. Phosphatidylethanolamine + 1-Dephospho-KDO2-lipid A <=> Diacylglycerol + 1-PEtN-KDO2-lipid A (R12202, EC 2.7.8.43). Catalysed by lipid A ethanolaminephosphotransferase: PU634_04265.
  Lipid IVB => Deacyl-lipid IVB. Lipid IVB + H2O <=> Deacyl-lipid IVB + (R)-3-Hydroxymyristic acid (R12198, EC 3.1.1.-). Catalysed by lipid A 3-O-deacylase: PU634_10790.
  2,3,2'3'-Tetrakis(3-hydroxytetradecanoyl)-D-glucosaminyl-1,6-beta-D-glucosamine 1,4'-bisphosphate => Deacyl-lipid IVA. 2,3,2'3'-Tetrakis(3-hydroxytetradecanoyl)-D-glucosaminyl-1,6-beta-D-glucosamine 1,4'-bisphosphate + H2O <=> Deacyl-lipid IVA + (R)-3-Hydroxymyristic acid (R12199, EC 3.1.1.-). Catalysed by lipid A 3-O-deacylase: PU634_10790.
  3-Deoxy-D-manno-octulosonyl-lipid IV(A) => 4-O-Phospho-alpha-Kdo-(2->6)-lipid IVA. 3-Deoxy-D-manno-octulosonyl-lipid IV(A) + ATP <=> 4-O-Phospho-alpha-Kdo-(2->6)-lipid IVA + ADP (R09767, EC 2.7.1.166). Catalysed by 3-deoxy-D-manno-octulosonic acid kinase: PU634_14855.
  (9Z)-Hexadec-9-enoyl-KDO2-lipid IV(A) => Palmitoleoyl-myristoyl-KDO2-lipid A. Tetradecanoyl-[acp] + (9Z)-Hexadec-9-enoyl-KDO2-lipid IV(A) <=> Palmitoleoyl-myristoyl-KDO2-lipid A + Acyl-carrier protein (R12197, EC 2.3.1.243). Catalysed by lauroyl-Kdo2-lipid IVA myristoyltransferase: lpxM.
  KDO2-lipid A => KDO2-lipid A 1-diphosphate. di-trans,poly-cis-Undecaprenyl diphosphate + KDO2-lipid A <=> di-trans,poly-cis-Undecaprenyl phosphate + KDO2-lipid A 1-diphosphate (R11186, EC 2.7.4.29). Catalysed by Kdo2-lipid A phosphotransferase: PU634_14020, PU634_14560.
  KDO2-lipid A => KDO2-lipid A 1-(2-aminoethyl diphosphate). Phosphatidylethanolamine + KDO2-lipid A <=> Diacylglycerol + KDO2-lipid A 1-(2-aminoethyl diphosphate) (R11555, EC 2.7.8.43). Catalysed by lipid A ethanolaminephosphotransferase: PU634_04265.
  KDO2-lipid A 1-(2-aminoethyl diphosphate) => KDO2-lipid A 1,4'-bis(2-aminoethyl diphosphate). Phosphatidylethanolamine + KDO2-lipid A 1-(2-aminoethyl diphosphate) <=> Diacylglycerol + KDO2-lipid A 1,4'-bis(2-aminoethyl diphosphate) (R11557, EC 2.7.8.43). Catalysed by lipid A ethanolaminephosphotransferase: PU634_04265.
  D-Arabinose 5-phosphate => 3-Deoxy-D-manno-octulosonate 8-phosphate. 3-Deoxy-D-manno-octulosonate 8-phosphate + Orthophosphate <=> Phosphoenolpyruvate + D-Arabinose 5-phosphate + H2O (R03254, EC 2.5.1.55). Catalysed by 2-dehydro-3-deoxyphosphooctonate aldolase (KDO 8-P synthase): kdsA (PU634_11275).
  3-Deoxy-D-manno-octulosonate 8-phosphate => 3-Deoxy-D-manno-octulosonate. 3-Deoxy-D-manno-octulosonate 8-phosphate + H2O <=> 3-Deoxy-D-manno-octulosonate + Orthophosphate (R03350, EC 3.1.3.45). Catalysed by 3-deoxy-D-manno-octulosonate 8-phosphate phosphatase (KDO 8-P phosphatase): kdsC (PU634_13810).
  3-Deoxy-D-manno-octulosonate => CMP-3-deoxy-D-manno-octulosonate. CTP + 3-Deoxy-D-manno-octulosonate <=> Diphosphate + CMP-3-deoxy-D-manno-octulosonate (R03351, EC 2.7.7.38). Catalysed by 3-deoxy-manno-octulosonate cytidylyltransferase (CMP-KDO synthetase): kdsB (PU634_08380).
  Sedoheptulose 7-phosphate <=> D-glycero-beta-D-manno-Heptose 7-phosphate (R05645, EC 5.3.1.28). Catalysed by D-sedoheptulose 7-phosphate isomerase: lpcA (PU634_11235).
  D-glycero-beta-D-manno-Heptose 7-phosphate => D-glycero-beta-D-manno-Heptose 1,7-bisphosphate. ATP + D-glycero-beta-D-manno-Heptose 7-phosphate <=> ADP + D-glycero-beta-D-manno-Heptose 1,7-bisphosphate (R05646, EC 2.7.1.167). Catalysed by D-beta-D-heptose 7-phosphate kinase / D-beta-D-heptose 1-phosphate adenosyltransferase: hldE (PU634_01300).
  D-glycero-beta-D-manno-Heptose 1,7-bisphosphate => D-glycero-beta-D-manno-Heptose 1-phosphate. D-glycero-beta-D-manno-Heptose 1,7-bisphosphate + H2O <=> D-glycero-beta-D-manno-Heptose 1-phosphate + Orthophosphate (R05647, EC 3.1.3.82). Catalysed by D-glycero-D-manno-heptose 1,7-bisphosphate phosphatase: gmhB (PU634_14055).
  D-glycero-beta-D-manno-Heptose 1-phosphate => ADP-D-glycero-beta-D-manno-heptose. ATP + D-glycero-beta-D-manno-Heptose 1-phosphate <=> Diphosphate + ADP-D-glycero-beta-D-manno-heptose (R05644, EC 2.7.7.70). Catalysed by D-beta-D-heptose 7-phosphate kinase / D-beta-D-heptose 1-phosphate adenosyltransferase: hldE.
  ADP-D-glycero-beta-D-manno-heptose <=> ADP-L-glycero-beta-D-manno-heptose (R05176, EC 5.1.3.20). Catalysed by ADP-L-glycero-D-manno-heptose 6-epimerase: rfaD (PU634_14820).
  Sedoheptulose 7-phosphate <=> D-glycero-alpha-D-manno-Heptose 7-phosphate (R09769, EC 5.3.1.28). Catalysed by D-sedoheptulose 7-phosphate isomerase: lpcA.
  D-glycero-alpha-D-manno-Heptose 1,7-bisphosphate => D-glycero-alpha-D-manno-Heptose 1-phosphate. D-glycero-alpha-D-manno-Heptose 1,7-bisphosphate + H2O <=> D-glycero-alpha-D-manno-Heptose 1-phosphate + Orthophosphate (R09771, EC 3.1.3.83). Catalysed by D-glycero-D-manno-heptose 1,7-bisphosphate phosphatase: gmhB.
  Octadecanoyl-[acyl-carrier protein] + H. pylori KDO2-lipid IVA <=> Stearoyl-KDO2-lipid IVA + Acyl-carrier protein (R12193, EC 2.3.1.-). Catalysed by Kdo2-lipid IVA lauroyltransferase/acyltransferase: lpxL.
  D-Arabinose 5-phosphate <=> D-Ribulose 5-phosphate (R01530, EC 5.3.1.13). Catalysed by arabinose-5-phosphate isomerase: PU634_13805.
  3-Deoxy-D-manno-octulosonyl-lipid IV(A) + CMP-3-deoxy-D-manno-octulosonate <=> Di[3-deoxy-D-manno-octulosonyl]-lipid IV(A) + CMP (R06285, EC 2.4.99.13). Catalysed by 3-deoxy-D-manno-octulosonic-acid transferase: waaA.

Other genes on the map
  waaF (PU634_14840): lipopolysaccharide heptosyltransferase II [K02843; EC 2.4.99.24]
  PU634_03945: O-antigen ligase [K02847; EC 2.4.99.26]

Modules complete in this genome
  KDO2-lipid A biosynthesis, Raetz pathway, LpxL-LpxM type (M00060)
